MapMan bin: Phytohormone action > cytokinin > conjugation and degradation
Species: Hordeum vulgare
Database: MapMan bin assignment (PLAZA 5.0)
Identifier: 11.4.3
Parent bin: Phytohormone action > cytokinin
Child terms with annotated genes: Phytohormone action > cytokinin > conjugation and degradation > UDP-dependent glycosyl transferase (7); Phytohormone action > cytokinin > conjugation and degradation > cytokinin dehydrogenase (12)

Phytohormone action > cytokinin > conjugation and degradation > UDP-dependent glycosyl transferase (7):
Horvu_MOREX_2H01G149200 Horvu_MOREX_2H01G591500 Horvu_MOREX_2H01G591600 Horvu_MOREX_2H01G591700 Horvu_MOREX_2H01G591800 Horvu_MOREX_2H01G591900 Horvu_MOREX_7H01G636700

Phytohormone action > cytokinin > conjugation and degradation > cytokinin dehydrogenase (12):
Horvu_MOREX_3H01G641700 Horvu_MOREX_3H01G176500 Horvu_MOREX_7H01G712600 Horvu_MOREX_1H01G266100 Horvu_MOREX_6H01G259700 Horvu_MOREX_6H01G260000 Horvu_MOREX_1H01G365500 Horvu_MOREX_3H01G125900 Horvu_MOREX_2H01G546800 Horvu_MOREX_7H01G504100 Horvu_MOREX_3H01G459300 Horvu_MOREX_3H01G176300
